ATCC31280 (hongzhonglu/AlphaGEM): Arginine biosynthesis
Organism: Actinosynnema pretiosum
10 reactions and 15 genes.

1. L-Arginine iminohydrolase (rxn00395_c0), EC 3.5.3.6
   H2O + L-Arginine => NH3 + Citrulline  (cytosol)
   Genes: 42197.4.peg.85 or 42197.4.peg.85

2. N2-Acetyl-L-ornithine:2-oxoglutarate aminotransferase (rxn01637_c0), EC 2.6.1.11
   2-Oxoglutarate + N-Acetylornithine <=> L-Glutamate + 2-Acetamido-5-oxopentanoate  (cytosol)
   Genes: 42197.4.peg.4567 or 42197.4.peg.3713 or 42197.4.peg.3185 or 42197.4.peg.4880 or 42197.4.peg.5639

3. Acetyl-CoA:L-glutamate N-acetyltransferase (rxn00192_c0), EC 2.3.1.1
   L-Glutamate + Acetyl-CoA => H+ + CoA + N-Acetyl-L-glutamate  (cytosol)
   Genes: 42197.4.peg.5641 or 42197.4.peg.1478

4. N2-Acetyl-L-ornithine:L-glutamate N-acetyltransferase (rxn01636_c0), EC 2.3.1.35
   L-Glutamate + N-Acetylornithine <=> N-Acetyl-L-glutamate + Ornithine  (cytosol)
   Genes: 42197.4.peg.5641

5. N2-Acetyl-L-ornithine amidohydrolase (rxn00469_c0), EC 3.5.1.14, 3.5.1.16
   H2O + N-Acetylornithine <=> Acetate + Ornithine  (cytosol)
   Genes: 42197.4.peg.3881

6. Carbamoyl-phosphate:L-ornithine carbamoyltransferase (rxn01019_c0), EC 2.1.3.3
   Ornithine + Carbamoylphosphate => H+ + Phosphate + Citrulline  (cytosol)
   Genes: 42197.4.peg.5638

7. ATP:N-acetyl-L-glutamate 5-phosphotransferase (rxn01917_c0), EC 2.7.2.8
   ATP + N-Acetyl-L-glutamate <=> ADP + n-acetylglutamyl-phosphate  (cytosol)
   Genes: 42197.4.peg.5640 or 42197.4.peg.5640

8. N acetyl L glutamate 5 semialdehyde NADP 5 oxidoreductase phosphrylating (rxn02465_c0), EC 1.2.1.38
   H+ + NADPH + n-acetylglutamyl-phosphate => NADP + Phosphate + 2-Acetamido-5-oxopentanoate  (cytosol)
   Genes: 42197.4.peg.5642

9. carbamoyl-phosphate:N2-acetyl-L-ornithine carbamoyltransferase (rxn05012_c0), EC 2.1.3.9
   N-Acetylornithine + Carbamoylphosphate => H+ + Phosphate + N-Acetyl-L-citrulline  (cytosol)
   Genes: 42197.4.peg.5365

10. Urea-1-carboxylate amidohydrolase (rxn00002_c0), EC 3.5.1.54
   3 H+ + H2O + Allophanate => 2 CO2 + 2 NH3  (cytosol)
   Genes: 42197.4.peg.6935 and 42197.4.peg.6937

Genes: 42197.4.peg.5641, 42197.4.peg.1478, 42197.4.peg.85, 42197.4.peg.4567, 42197.4.peg.3713, 42197.4.peg.3185, 42197.4.peg.4880, 42197.4.peg.5639, 42197.4.peg.5640, 42197.4.peg.5365, 42197.4.peg.3881, 42197.4.peg.5642, 42197.4.peg.6935, 42197.4.peg.6937, 42197.4.peg.5638